One subsystem of Lactobacillus kefiri strain OG2 (Tjmoutinho/Lactobacillus), a genome-scale metabolic model of Lentilactobacillus kefiri: 17 reactions and 3 genes.
The model file names no subsystems; reactions are grouped by the subsystem or pathway that their identifiers have in BiGG, VMH, KEGG or MetaCyc, so a group may be only a fragment of its pathway.

1. Dodecanoyl-[acyl-carrier protein]:malonyl-CoA C-acyltransferase(decarboxylating, oxoacyl- and enoyl-reducing), EC 1.3.1.9, 2.3.1.86
   NADH + 2 H+ + (2E)-Dodecenoyl-[acp] → NAD + Dodecanoyl-ACP  (cytosol)
   Genes: 33962_._5_._peg_._201

2. dodecanoyl-[acyl-carrier-protein]:malonyl-[acyl-carrier-protein] C-acyltransferase (decarboxylating), EC 2.3.1.179, 2.3.1.180, 2.3.1.41
   Dodecanoyl-ACP + Malonyl-acyl-carrierprotein- → CO2 + 3-oxotetradecanoyl-acp + ACP  (cytosol)
   Genes: 33962_._5_._peg_._191 and 33962_._5_._peg_._195

3. Acyl-[acyl-carrier-protein]:malonyl-[acyl-carrier-protein] C-acyltransferase (decarboxylating), EC 2.3.1.179, 2.3.1.180, 2.3.1.41
   Malonyl-acyl-carrierprotein- + Acetyl-ACP ⇌ CO2 + Acetoacetyl-ACP + ACP  (cytosol)
   Genes: 33962_._5_._peg_._191 and 33962_._5_._peg_._195

4. acetyl-CoA:[acyl-carrier-protein] S-acetyltransferase, EC 2.3.1.179, 2.3.1.180, 2.3.1.38
   Acetyl-CoA + ACP ⇌ CoA + Acetyl-ACP  (cytosol)
   Genes: 33962_._5_._peg_._191 and 33962_._5_._peg_._195

5. fatty-acyl-ACP hydrolase, EC 3.1.2.14
   ocdca + ACP → H2O + Octadecanoyl-ACP  (cytosol)

6. Decanoyl-[acyl-carrier protein]:malonyl-CoA C-acyltransferase(decarboxylating, oxoacyl- and enoyl-reducing), EC 1.3.1.9, 2.3.1.86
   NADH + 2 H+ + (2E)-Decenoyl-[acp] → NAD + Decanoyl-ACP  (cytosol)
   Genes: 33962_._5_._peg_._201

7. Decanoyl-[acyl-carrier protein]:malonyl-[acyl-carrier-protein] C-acyltransferase (decarboxylating), EC 2.3.1.179, 2.3.1.180, 2.3.1.41
   Decanoyl-ACP + Malonyl-acyl-carrierprotein- → CO2 + 3-oxododecanoyl-acp + ACP  (cytosol)
   Genes: 33962_._5_._peg_._191 and 33962_._5_._peg_._195

8. Butyryl-[acyl-carrier protein]:malonyl-CoA C-acyltransferase(decarboxylating, oxoacyl- and enoyl-reducing), EC 1.3.1.9, 2.3.1.86
   NADH + 2 H+ + But-2-enoyl-[acyl-carrier protein] → NAD + Butyryl-ACP  (cytosol)
   Genes: 33962_._5_._peg_._201

9. butyryl-[acyl-carrier protein]:malonyl-[acyl-carrier-protein] C-acyltransferase (decarboxylating), EC 2.3.1.179, 2.3.1.180, 2.3.1.41
   Butyryl-ACP + Malonyl-acyl-carrierprotein- → CO2 + 3-Oxohexanoyl-[acp] + ACP  (cytosol)
   Genes: 33962_._5_._peg_._191 and 33962_._5_._peg_._195

10. rxn07579, EC 1.3.1.-, 1.3.1.9
   NADH + H+ + (2E)-Octadecenoyl-[acp] ⇌ NAD + Stearoyl-[acyl-carrier protein]  (cytosol)
   Genes: 33962_._5_._peg_._201

11. Octanoyl-[acyl-carrier protein]:malonyl-CoA C-acyltransferase(decarboxylating, oxoacyl- and enoyl-reducing), EC 1.3.1.9, 2.3.1.86
   NADH + H+ + (2E)-Octenoyl-[acp] → NAD + Octanoyl-ACP  (cytosol)
   Genes: 33962_._5_._peg_._201

12. Octanoyl-[acyl-carrier protein]:malonyl-[acyl-carrier-protein] C-acyltransferase (decarboxylating), EC 2.3.1.179, 2.3.1.180, 2.3.1.41
   Octanoyl-ACP + Malonyl-acyl-carrierprotein- → CO2 + 3-oxodecanoyl-acp + ACP  (cytosol)
   Genes: 33962_._5_._peg_._191 and 33962_._5_._peg_._195

13. Hexadecanoyl-[acyl-carrier protein]:malonyl-CoA C-acyltransferase(decarboxylating, oxoacyl- and enoyl-reducing), EC 1.3.1.9, 2.3.1.86
   NADH + H+ + (2E)-Hexadecenoyl-[acp] → NAD + hexadecanoyl-acp  (cytosol)
   Genes: 33962_._5_._peg_._201

14. Tetradecanoyl-[acyl-carrier protein]:malonyl-CoA C-acyltransferase(decarboxylating, oxoacyl- and enoyl-reducing), EC 1.3.1.9, 2.3.1.86
   NADH + 2 H+ + (2E)-Tetradecenoyl-[acp] → NAD + Myristoyl-ACP  (cytosol)
   Genes: 33962_._5_._peg_._201

15. Tetradecanoyl-[acyl-carrier protein]:malonyl-[acyl-carrier-protein] C-acyltransferase (decarboxylating), EC 2.3.1.179, 2.3.1.180, 2.3.1.41
   Myristoyl-ACP + Malonyl-acyl-carrierprotein- → CO2 + 3-oxohexadecanoyl-acp + ACP  (cytosol)
   Genes: 33962_._5_._peg_._191 and 33962_._5_._peg_._195

16. Hexanoyl-[acyl-carrier protein]:malonyl-CoA C-acyltransferase(decarboxylating, oxoacyl- and enoyl-reducing), EC 1.3.1.9, 2.3.1.86
   NADH + H+ + (2E)-Hexenoyl-[acp] → NAD + Hexanoyl-ACP  (cytosol)
   Genes: 33962_._5_._peg_._201

17. hexanoyl-[acyl-carrier protein]:malonyl-[acyl-carrier-protein] C-acyltransferase (decarboxylating), EC 2.3.1.179, 2.3.1.180, 2.3.1.41
   H+ + Hexanoyl-ACP + Malonyl-acyl-carrierprotein- → CO2 + 3-oxooctanoyl-acp + ACP  (cytosol)
   Genes: 33962_._5_._peg_._191 and 33962_._5_._peg_._195

Genes: 33962_._5_._peg_._191, 33962_._5_._peg_._195, 33962_._5_._peg_._201

Subsystem: Fatty acid biosynthesis